A KEGG organism pathway
Organism: Microbacterium elymi (Prokaryotes > Bacteria > Actinomycetota > Microbacterium)
The steps and any description are KEGG's general ones. This genome's genes are matched to them by orthology.
Only part of this genome's gene assignments is listed here.

## Reactions
1,3,4,6-Tetrachloro-1,4-cyclohexadiene => 2,4,5-Trichloro-2,5-cyclohexadiene-1-ol. 1,3,4,6-Tetrachloro-1,4-cyclohexadiene + H2O <=> 2,4,5-Trichloro-2,5-cyclohexadiene-1-ol + Hydrochloric acid (R05369, EC 3.8.1.5). Catalysed by haloalkane dehalogenase: L2X98_33055.
2,4,5-Trichloro-2,5-cyclohexadiene-1-ol => 2,5-Dichloro-2,5-cyclohexadiene-1,4-diol. 2,4,5-Trichloro-2,5-cyclohexadiene-1-ol + H2O <=> 2,5-Dichloro-2,5-cyclohexadiene-1,4-diol + Hydrochloric acid (R05370, EC 3.8.1.5). Catalysed by haloalkane dehalogenase: L2X98_33055.
2,5-Dichloro-carboxymethylenebut-2-en-4-olide => 2,5-Dichloro-4-oxohex-2-enedioate. 2,5-Dichloro-carboxymethylenebut-2-en-4-olide + H2O <=> 2,5-Dichloro-4-oxohex-2-enedioate (R06835, EC 3.1.1.45). Catalysed by carboxymethylenebutenolidase: L2X98_33195.
cis-2-Chloro-4-carboxymethylenebut-2-en-1,4-olide => 2-Chloromaleylacetate. cis-2-Chloro-4-carboxymethylenebut-2-en-1,4-olide + H2O <=> 2-Chloromaleylacetate (R05511, EC 3.1.1.45). Catalysed by carboxymethylenebutenolidase: L2X98_33195.
trans-4-Carboxymethylenebut-2-en-4-olide => 2-Maleylacetate. trans-4-Carboxymethylenebut-2-en-4-olide + H2O <=> 2-Maleylacetate (R06838, EC 3.1.1.45). Catalysed by carboxymethylenebutenolidase: L2X98_33195.
2,4-Dichlorophenol => 3,5-Dichlorocatechol. 2,4-Dichlorophenol + Oxygen + NADPH + H+ <=> 3,5-Dichlorocatechol + NADP+ + H2O (R03997, EC 1.14.13.20). Catalysed by 2,4-dichlorophenol 6-monooxygenase: L2X98_27600, L2X98_30500.
4-Chlorophenol => 4-Chlorocatechol. 4-Chlorophenol + Oxygen + NADPH + H+ <=> 4-Chlorocatechol + NADP+ + H2O (R05441, EC 1.14.13.20). Catalysed by 2,4-dichlorophenol 6-monooxygenase: L2X98_27600, L2X98_30500.
cis-4-Carboxymethylenebut-2-en-4-olide => 2-Maleylacetate. cis-4-Carboxymethylenebut-2-en-4-olide + H2O <=> 2-Maleylacetate (R03893, EC 3.1.1.45). Catalysed by carboxymethylenebutenolidase: L2X98_33195.
Protoanemonin => cis-Acetylacrylate. Protoanemonin + H2O <=> cis-Acetylacrylate (R05510, EC 3.1.1.45). Catalysed by carboxymethylenebutenolidase: L2X98_33195.
4-Chlorocatechol => 5-Chloro-2-hydroxymuconic semialdehyde. 4-Chlorocatechol + Oxygen <=> 5-Chloro-2-hydroxymuconic semialdehyde (R05406, EC 1.13.11.2). Catalysed by catechol 2,3-dioxygenase: L2X98_23955.
beta-1,2,3,4,5,6-Hexachlorocyclohexane => beta-2,3,4,5,6-Pentachlorocyclohexanol. beta-1,2,3,4,5,6-Hexachlorocyclohexane + H2O <=> beta-2,3,4,5,6-Pentachlorocyclohexanol + Hydrochloric acid (R07669, EC 3.8.1.5). Catalysed by haloalkane dehalogenase: L2X98_33055.
beta-2,3,4,5,6-Pentachlorocyclohexanol => beta-2,3,5,6-Tetrachloro-1,4-cyclohexanediol. beta-2,3,4,5,6-Pentachlorocyclohexanol + H2O <=> beta-2,3,5,6-Tetrachloro-1,4-cyclohexanediol + Hydrochloric acid (R07670, EC 3.8.1.5). Catalysed by haloalkane dehalogenase: L2X98_33055.
2,3,5-Trichlorodienelactone => 2,3,5-Trichloromaleylacetate. 2,3,5-Trichlorodienelactone + H2O <=> 2,3,5-Trichloromaleylacetate (R09136, EC 3.1.1.45). Catalysed by carboxymethylenebutenolidase: L2X98_33195.

The pathway described above: Chlorocyclohexane and chlorobenzene degradation - Microbacterium elymi
KEGG pathway mely00361
Class: Metabolism > Xenobiotics biodegradation and metabolism
